One subsystem of Path2Models BMID000000140835, a genome-scale metabolic model of Zea mays: 43 reactions and 63 genes.
The model assigns no subsystems; reactions are grouped by the KEGG pathway of their KEGG reaction, so a group may be only a fragment of its pathway. Arrows are two-way because the pipeline did not curate directions.

1. ATP:L-aspartate 4-phosphotransferase, EC 2.7.2.4
   ATP + L-aspartate(1-) <=> 4-phosphonato-L-aspartic acid(2-) + ADP  (intracellular)
   Genes: LOC100279553 or AKHSDH1 or LOC542708

2. L-Aspartate-4-semialdehyde:NADP+ oxidoreductase (phosphorylating), EC 1.2.1.11
   H(+) + 4-phosphonato-L-aspartic acid(2-) + NADPH <=> L-aspartate 4-semialdehyde + NADP(+) + phosphate  (intracellular)
   Genes: LOC100191334

3. L-Homoserine:NAD+ oxidoreductase, EC 1.1.1.3
   H(+) + NADH(2-) + L-aspartate 4-semialdehyde <=> L-homoserine zwitterion + NAD(+)  (intracellular)
   Genes: AKHSDH1 or LOC542708

4. L-homoserine:NADP+ oxidoreductase, EC 1.1.1.3
   H(+) + L-aspartate 4-semialdehyde + NADPH <=> L-homoserine zwitterion + NADP(+)  (intracellular)
   Genes: AKHSDH1 or LOC542708

5. 3-Mercaptolactate:NAD+ oxidoreductase, EC 1.1.1.27
   H(+) + NADH(2-) + 3-mercaptopyruvate <=> NAD(+) + 3-Mercaptolactate  (intracellular)
   Genes: LOC100193279 or LOC100282503

6. S-methyl-5-thio-D-ribulose-1-phosphate hydro-lyase, EC 4.2.1.109
   H2O + 5-(methylsulfanyl)-2,3-dioxopentyl phosphate(2-) <=> S-methyl-5-thio-D-ribulose 1-phosphate(2-)  (intracellular)
   Genes: LOC100282341

7. 5-Methylthio-5-deoxy-D-ribose-1-phosphate ketol-isomerase, EC 5.3.1.23
   S-methyl-5-thio-alpha-D-ribose 1-phosphate(2-) <=> S-methyl-5-thio-D-ribulose 1-phosphate(2-)  (intracellular)
   Genes: IDI2

8. ATP:S5-methyl-5-thio-D-ribose 1-phosphotransferase, EC 2.7.1.100
   H(+) + S-methyl-5-thio-alpha-D-ribose 1-phosphate(2-) + ADP <=> ATP + 5-S-methyl-5-thio-alpha-D-ribofuranose  (intracellular)
   Genes: LOC100283015

9. Methylthioadenosine methylthioribohydrolase, EC 3.2.2.16, 3.2.2.9
   adenine + 5-S-methyl-5-thio-alpha-D-ribofuranose <=> 5'-S-methyl-5'-thioadenosine + H2O  (intracellular)
   Genes: LOC100286299

10. S-adenosyl-L-methionine methylthioadenosine-lyase (1-aminocyclopropane-1-carboxylate-forming), EC 4.4.1.14
   H(+) + 1-aminocyclopropanecarboxylic acid zwitterion + 5'-S-methyl-5'-thioadenosine <=> S-adenosyl-L-methionine  (intracellular)
   Genes: LOC100217270 or LOC100279981

11. S-adenosyl-L-methionine carboxy-lyase [(5-deoxy-5-adenosyl)(3-aminopropyl)methylsulfonium-forming], EC 4.1.1.50
   H(+) + S-adenosyl-L-methionine <=> CO(2) + S-adenosylmethioninaminium  (intracellular)
   Genes: LOC100282888 or LOC100283320 or LOC542733

12. S-adenosylmethioninamine:putrescine 3-aminopropyltransferase, EC 2.5.1.16
   H(+) + spermidine(3+) + 5'-S-methyl-5'-thioadenosine <=> putrescine + S-adenosylmethioninaminium  (intracellular)
   Genes: LOC100272866 or LOC100282908 or LOC100282933 or LOC732743

13. S-adenosylmethioninamine:spermidine 3-aminopropyltransferase, EC 2.5.1.16, 2.5.1.22
   H(+) + 5'-S-methyl-5'-thioadenosine + spermine(4+) <=> spermidine(3+) + S-adenosylmethioninaminium  (intracellular)
   Genes: LOC100272866 or LOC100282908 or LOC100282933 or LOC732743

14. 1-aminocyclopropane-1-carboxylate oxygenase (ethylene-forming), EC 1.14.17.4
   CO(2) + 2 H2O + L-dehydroascorbate + hydrogen cyanide + ethene <=> 1-aminocyclopropanecarboxylic acid zwitterion + ascorbate + dioxygen  (intracellular)
   Genes: LOC100191321 or LOC100273458 or LOC100280566 or LOC100283053 or LOC100382364 or LOC542136 or LOC542137

15. 1,2-dihydroxy-5-(methylthio)pent-1-en-3-one:oxygen oxidoreductase (formate-forming), EC 1.13.11.54
   H(+) + 4-methylthio-2-oxobutanoate + formate <=> dioxygen + 1,2-dihydroxy-3-keto-5-methylthiopentene  (intracellular)
   Genes: LOC100285340

16. 1,2-dihydroxy-5-(methylthio)pent-1-en-3-one:oxygen oxidoreductase (formate- and CO-forming), EC 1.13.11.53
   H(+) + dioxygen + 1,2-dihydroxy-3-keto-5-methylthiopentene <=> H(+) + 3-(methylthio)propionate + carbon monoxide(1+) + formate  (intracellular)
   Genes: LOC100285340

17. 2-hydroxy-5-(methylthio)-3-oxopent-1-enyl phosphate phosphohydrolase, EC 3.1.3.77, 3.1.3.87
   H2O + 5-(methylsulfanyl)-2,3-dioxopentyl phosphate(2-) <=> H(+) + 1,2-dihydroxy-3-keto-5-methylthiopentene + phosphate  (intracellular)
   Genes: LOC100282341

18. L-Methionine:oxygen oxidoreductase (deaminating), EC 1.4.3.2
   H2O + dioxygen + L-methionine zwitterion <=> NH4(+) + hydrogen peroxide + 4-methylthio-2-oxobutanoate  (intracellular)
   Genes: LOC100191283 or LOC100191816 or LOC100193424 or LOC100279205 or LOC100279999

19. R07396, EC 2.6.1.2, 2.6.1.42, 2.6.1.5, 2.6.1.57, 2.6.1.6, 2.6.1.73
   4-methylthio-2-oxobutanoate + L-glutamate <=> 2-oxoglutarate + L-methionine zwitterion  (intracellular)
   Genes: LOC100191283 or LOC100191816 or LOC100193424 or LOC100279205 or LOC100279999

20. L-cysteate:2-oxoglutarate aminotransferase, EC 2.6.1.1
   2-oxoglutarate + L-cysteate(1-) <=> 3-sulfonatopyruvate(2-) + L-glutamate  (intracellular)
   Genes: LOC100273311 or LOC100274119 or LOC100282625

21. 3-sulfino-L-alanine:2-oxoglutarate aminotransferase, EC 2.6.1.-, 2.6.1.1
   2-oxoglutarate + 3-sulfino-L-alanine <=> 3-sulfinyl-pyruvate + L-glutamate  (intracellular)
   Genes: LOC100273311 or LOC100274119 or LOC100282625

22. L-Cysteine:2-oxoglutarate aminotransferase, EC 2.6.1.1, 2.6.1.3
   2-oxoglutarate + L-cysteine zwitterion <=> 3-mercaptopyruvate + L-glutamate  (intracellular)
   Genes: LOC100273311 or LOC100274119 or LOC100282625

23. 3-Mercaptopyruvate:cyanide sulfurtransferase, EC 2.8.1.2
   pyruvate + trioxidosulfanidosulfate(1-) <=> 3-mercaptopyruvate + HSO(3)(-)  (intracellular)
   Genes: LOC100275494

24. L-cysteine:2-oxoglutarate aminotransferase, EC 2.6.1.1
   2-oxoglutarate + L-cysteine zwitterion <=> 3-mercaptopyruvate + glutamate(1-)  (intracellular)
   Genes: LOC100273311 or LOC100274119 or LOC100282625

25. O-acetyl-L-homoserine acetate-lyase (L-homocysteine forming), EC 2.5.1.49
   H(+) + thioredoxin + trioxidosulfanidosulfate(1-) + O-acetyl-L-homoserine zwitterion <=> homocysteine zwitterion + thioredoxin disulfide + acetate + HSO(3)(-)  (intracellular)
   Genes: LOC100191523 or LOC541650

26. O3-acetyl-L-serine:hydrogen-sulfide 2-amino-2-carboxyethyltransferase, EC 2.5.1.47, 2.5.1.49, 2.5.1.65, 4.2.99.8
   acetate + L-cysteine zwitterion <=> O-acetyl-L-serine zwitterion + hydrogen sulfide  (intracellular)
   Genes: LOC100193476 or LOC100216722 or LOC100272829 or LOC100280321 or LOC100502310 or LOC542438

27. acetyl-CoA:L-serine O-acetyltransferase, EC 2.3.1.30
   CoA + O-acetyl-L-serine zwitterion <=> acetyl-CoA(4-) + L-serine  (intracellular)
   Genes: LOC541958 or LOC541959 or LOC542499

28. O4-succinyl-L-homoserine:hydrogen sulfide S-(3-amino-3-carboxypropyl)transferase, EC 2.5.1.-, 2.5.1.48, 4.2.99.9
   O-succinyl-L-homoserinate(1-) + hydrogen sulfide <=> homocysteine zwitterion + succinate(2-)  (intracellular)
   Genes: LOC100191523 or LOC541650

29. L-cystathionine L-homocysteine-lyase (deaminating; pyruvate-forming), EC 4.4.1.8
   H2O + L-cystathionine dizwitterion <=> homocysteine zwitterion + NH4(+) + pyruvate  (intracellular)
   Genes: LOC100281708

30. 5-Methyltetrahydropteroyltri-L-glutamate:L-homocysteine S-methyltransferase, EC 2.1.1.14
   homocysteine zwitterion + 5-methyltetrahydropteroyltri-L-glutamate(4-) <=> tetrahydropteroyltri-L-glutamate(4-) + L-methionine zwitterion  (intracellular)
   Genes: LOC100286153 or LOC541873 or LOC541874 or HMT-3 or LOC541876

31. ATP:L-methionine S-adenosyltransferase, EC 2.5.1.6
   H2O + ATP + L-methionine zwitterion <=> diphosphate(3-) + S-adenosyl-L-methionine + phosphate  (intracellular)
   Genes: LOC100191838 or LOC100194360 or LOC100279822 or LOC100282324

32. S-Adenosyl-L-methionine:DNA (cytosine-5-)-methyltransferase, EC 2.1.1.37
   H(+) + a DNA 5-methylcytosine + S-adenosyl-L-homocysteine <=> DNA-Cytosines + S-adenosyl-L-methionine  (intracellular)
   Genes: met2 or met5 or LOC542082

33. S-Adenosyl-L-methionine:L-homocysteine S-methyltransferase, EC 2.1.1.-, 2.1.1.10
   H(+) + S-adenosyl-L-homocysteine + L-methionine zwitterion <=> homocysteine zwitterion + S-adenosyl-L-methionine  (intracellular)
   Genes: LOC541873 or LOC541874 or HMT-3 or LOC541876 or LOC100286153

34. S-Adenosyl-L-homocysteine hydrolase, EC 3.3.1.1
   S-adenosyl-L-homocysteine + H2O <=> homocysteine zwitterion + adenosine  (intracellular)
   Genes: 100274418 or LOC100282150

35. 5-Methyltetrahydrofolate:L-homocysteine S-methyltransferase, EC 2.1.1.13, 2.1.1.14
   L-methionine zwitterion + (6S)-5,6,7,8-tetrahydrofolate <=> homocysteine zwitterion + 5-methyltetrahydrofolate(2-)  (intracellular)
   Genes: LOC100286153 or LOC541873 or LOC541874 or HMT-3 or LOC541876

36. Trimethylaminoacetate:L-homosysteine S-methyltransferase, EC 2.1.1.5
   homocysteine zwitterion + betaine <=> N,N-dimethylglycine zwitterion + L-methionine zwitterion  (intracellular)
   Genes: LOC100286153 or LOC541873 or LOC541874 or HMT-3 or LOC541876

37. L-methionine methanethiol-lyase (deaminating;2-oxobutanoate-forming), EC 4.4.1.11
   H2O + L-methionine zwitterion <=> NH4(+) + 2-oxobutanoate + methanethiol  (intracellular)
   Genes: LOC100285862

38. O-Succinyl-L-homoserine succinate-lyase (deaminating; 2-oxobutanoate-forming), EC 2.5.1.48, 4.2.99.9
   H(+) + H2O + O-succinyl-L-homoserinate(1-) <=> 2 H(+) + NH4(+) + 2-oxobutanoate + succinate(2-)  (intracellular)
   Genes: LOC100191523 or LOC541650

39. L-Cystine L-Cysteine-lyase (deaminating), EC 4.4.1.1, 4.4.1.8
   H2O + L-cystine zwitterion <=> NH4(+) + pyruvate + 3-disulfanyl-L-alanine zwitterion  (intracellular)
   Genes: LOC100281708

40. L-Cysteine hydrogen-sulfide-lyase (deaminating; pyruvate-forming), EC 4.1.99.1, 4.4.1.1, 4.4.1.8
   H2O + L-cysteine zwitterion <=> H(+) + NH4(+) + pyruvate + hydrogen sulfide  (intracellular)
   Genes: LOC100281708

41. O-acetyl-L-homoserine:hydrogen sulfide S-(3-amino-3-carboxypropyl)transferase, EC 2.5.1.49, 4.2.99.10, 4.2.99.8
   O-acetyl-L-homoserine zwitterion + hydrogen sulfide <=> homocysteine zwitterion + acetate  (intracellular)
   Genes: LOC100191523 or LOC541650

42. O-Acetyl-L-homoserine succinate-lyase (adding cysteine), EC 2.5.1.48, 2.5.1.49, 4.2.99.9
   H(+) + acetate + L-cystathionine dizwitterion <=> L-cysteine zwitterion + O-acetyl-L-homoserine zwitterion  (intracellular)
   Genes: LOC100191523 or LOC541650

43. O-Succinyl-L-homoserine succinate-lyase (adding cysteine), EC 2.5.1.48, 4.2.99.9
   H(+) + succinate(2-) + L-cystathionine dizwitterion <=> L-cysteine zwitterion + O-succinyl-L-homoserinate(1-)  (intracellular)
   Genes: LOC100191523 or LOC541650

Subsystem: Cysteine and methionine metabolism